# Homologous recombination - Massilia forsythiae
KEGG pathway mfy03440
Organism: Massilia forsythiae (Prokaryotes > Bacteria > Betaproteobacteria > Massilia)
Projected from a reference pathway through KEGG orthologs, so not all of it need apply to this organism.
Only part of this genome's gene assignments is listed here.
Class: Genetic Information Processing > Replication and repair

Homologous recombination (HR) is essential for the accurate repair of DNA double-strand breaks (DSBs), potentially lethal lesions. HR takes place in the late S-G2 phase of the cell cycle and involves the generation of a single-stranded region of DNA, followed by strand invasion, formation of a Holliday junction, DNA synthesis using the intact strand as a template, branch migration and resolution. It is investigated that RecA/Rad51 family proteins play a central role. The breast cancer susceptibility protein Brca2 and the RecQ helicase BLM (Bloom syndrome mutated) are tumor suppressors that maintain genome integrity, at least in part, through HR.

Genes
pnp (HH212_15865): polyribonucleotide nucleotidyltransferase [K00962; EC 2.7.7.8]
ruvC (HH212_04165): crossover junction endodeoxyribonuclease RuvC [K01159; EC 3.1.21.10]
HH212_14845: replicative DNA helicase [K02314; EC 5.6.2.3]
HH212_12170: DNA primase [K02316; EC 2.7.7.101]
polA (HH212_04080): DNA polymerase I [K02335; EC 2.7.7.7]
dnaE (HH212_12355): DNA polymerase III subunit alpha [K02337; EC 2.7.7.7]
HH212_09490: DNA polymerase III subunit beta [K02338; EC 2.7.7.7]
HH212_12860: DNA polymerase III subunit chi [K02339; EC 2.7.7.7]
HH212_10330: DNA polymerase III subunit delta [K02340; EC 2.7.7.7]
HH212_21990: DNA polymerase III subunit delta' [K02341; EC 2.7.7.7]
HH212_22365: 3'-5' exonuclease [K02342; EC 2.7.7.7]
dnaQ (HH212_23010): DNA polymerase III subunit epsilon [K02342; EC 2.7.7.7]
HH212_00265: DNA polymerase III subunit gamma/tau [K02343; EC 2.7.7.7]
priB (HH212_14830): primosomal replication protein N [K02686]
ssb (HH212_09200): single-strand DNA-binding protein [K03111]
HH212_04290: DNA topoisomerase III [K03169; EC 5.6.2.1]
HH212_16755: AAA family ATPase [K03546]
sbcD (HH212_16760): DNA repair protein SbcD/Mre11 [K03547]
ruvB (HH212_04155): Holliday junction branch migration DNA helicase RuvB [K03551; EC 5.6.2.4]
recA (HH212_10675): recombination protein RecA [K03553]
recX (HH212_10680): regulatory protein [K03565]
recD (HH212_17935): exodeoxyribonuclease V subunit alpha [K03581; EC 3.1.11.5]
recB (HH212_17930): exodeoxyribonuclease V subunit beta [K03582; EC 3.1.11.5]
recC (HH212_17925): exodeoxyribonuclease V subunit gamma [K03583; EC 3.1.11.5]
recO (HH212_16920): DNA repair protein RecO (recombination protein O) [K03584]
recN (HH212_10515): DNA repair protein RecN (Recombination protein N) [K03631]
recQ (HH212_10445): DNA helicase RecQ [K03654; EC 5.6.2.4]
HH212_14670: ATP-dependent DNA helicase RecQ [K03654; EC 5.6.2.4]
recG (HH212_09920): ATP-dependent DNA helicase RecG [K03655; EC 5.6.2.4]
HH212_04100: UvrD-helicase domain-containing protein [K03657; EC 5.6.2.4]
HH212_17870: ATP-dependent helicase [K03657; EC 5.6.2.4]
HH212_08905: primosomal protein N' [K04066; EC 5.6.2.4]
recR (HH212_00255): recombination protein RecR [K06187]
recJ (HH212_23255): single-stranded-DNA-specific exonuclease [K07462; EC 3.1.-.-]
